Pathway: Cobalamin transport and metabolism - Bordetella pseudohinzii
KEGG pathway bpdz04980
Organism: Bordetella pseudohinzii (Prokaryotes > Bacteria > Betaproteobacteria > Bordetella)
Genes are placed on KEGG's reference pathway by orthology. The organism may not use every step.
Class: Organismal Systems > Digestive system

Interactions and regulation (reference wiring, genes placed by orthology):
* BBN53_19890 [MMAB] activates Cob(II)alamin by binding.

Genes:
* BBN53_19890: ATP:cob(I)alamin adenosyltransferase [K00798; EC 2.5.1.17]
* BBN53_02160: methionine synthase [K00548; EC 2.1.1.13]
